A KEGG organism pathway
Organism: Streptomyces griseus (Prokaryotes > Bacteria > Actinomycetota > Streptomyces)
Derived from the reference map by orthology, which does not show that the pathway is active here.

## Reaction sequence 1
1. 3-Phospho-D-glycerate => 3-Phosphonooxypyruvate. 3-Phospho-D-glycerate + NAD+ <=> 3-Phosphonooxypyruvate + NADH + H+ (R01513, EC 1.1.1.95). Catalysed by D-3-phosphoglycerate dehydrogenase / 2-oxoglutarate reductase: SGR_1997, SGR_223.
2. 3-Phosphonooxypyruvate => O-Phospho-L-serine. O-Phospho-L-serine + 2-Oxoglutarate <=> 3-Phosphonooxypyruvate + L-Glutamate (R04173, EC 2.6.1.52). Catalysed by phosphoserine aminotransferase: SGR_3109.
3. O-Phospho-L-serine => L-Serine. O-Phospho-L-serine + H2O <=> L-Serine + Orthophosphate (R00582, EC 3.1.3.3). Catalysed by phosphoserine phosphatase: SGR_5689.

## Reaction sequence 2
1. 5-Amino-6-(1-D-ribitylamino)uracil => 5-Amino-5-(4-hydroxybenzyl)-6-(D-ribitylimino)-5,6-dihydrouracil. 5-Amino-6-(1-D-ribitylamino)uracil + L-Tyrosine + S-Adenosyl-L-methionine <=> 5-Amino-5-(4-hydroxybenzyl)-6-(D-ribitylimino)-5,6-dihydrouracil + Iminoglycine + L-Methionine + 5'-Deoxyadenosine (R12161, EC 2.5.1.147). Catalysed by FO synthase: SGR_4235.
2. 5-Amino-5-(4-hydroxybenzyl)-6-(D-ribitylimino)-5,6-dihydrouracil => 7,8-Didemethyl-8-hydroxy-5-deazariboflavin. 5-Amino-5-(4-hydroxybenzyl)-6-(D-ribitylimino)-5,6-dihydrouracil + S-Adenosyl-L-methionine <=> 7,8-Didemethyl-8-hydroxy-5-deazariboflavin + Ammonia + L-Methionine + 5'-Deoxyadenosine (R12162, EC 4.3.1.32). Catalysed by FO synthase: SGR_4235.
3. New starting compound: (2S)-2-Phospholactate => (2S)-Lactyl-2-diphospho-5'-guanosine. (2S)-2-Phospholactate + GTP <=> (2S)-Lactyl-2-diphospho-5'-guanosine + Diphosphate (R09397, EC 2.7.7.68). Catalysed by 2-phospho-L-lactate/phosphoenolpyruvate guanylyltransferase: SGR_1924.
4. (2S)-Lactyl-2-diphospho-5'-guanosine + 7,8-Didemethyl-8-hydroxy-5-deazariboflavin => Coenzyme F420-0. 7,8-Didemethyl-8-hydroxy-5-deazariboflavin + (2S)-Lactyl-2-diphospho-5'-guanosine <=> Coenzyme F420-0 + GMP (R09398, EC 2.7.8.28). Catalysed by LPPG:FO 2-phospho-L-lactate transferase: SGR_4501.
5. Coenzyme F420-0 => Coenzyme F420-1. Coenzyme F420-0 + GTP + L-Glutamate <=> Coenzyme F420-1 + GDP + Orthophosphate (R09399, EC 6.3.2.31). Catalysed by dehydro coenzyme F420 reductase / coenzyme F420-0:L-glutamate ligase / coenzyme F420-1:gamma-L-glutamate ligase: SGR_4500.
6. Coenzyme F420-1 => Coenzyme F420. Coenzyme F420-1 + GTP + L-Glutamate <=> Coenzyme F420 + GDP + Orthophosphate (R09400, EC 6.3.2.34). Catalysed by dehydro coenzyme F420 reductase / coenzyme F420-0:L-glutamate ligase / coenzyme F420-1:gamma-L-glutamate ligase: SGR_4500.

## Reaction sequence 3 (genes listed for only part of it)
1. D-Ribulose 5-phosphate + Formaldehyde => D-arabino-Hex-3-ulose 6-phosphate. Reaction R05338. No gene is listed for this step.
2. D-arabino-Hex-3-ulose 6-phosphate => D-Fructose 6-phosphate. Reaction R05339. No gene is listed for this step.
3. D-Fructose 6-phosphate => D-Fructose 1,6-bisphosphate. ATP + D-Fructose 6-phosphate <=> ADP + D-Fructose 1,6-bisphosphate (R00756, EC 2.7.1.11). Catalysed by ATP-dependent phosphofructokinase / diphosphate-dependent phosphofructokinase: SGR_2110, SGR_6306.
4. D-Fructose 1,6-bisphosphate <=> D-Glyceraldehyde 3-phosphate. D-Fructose 1,6-bisphosphate <=> Glycerone phosphate + D-Glyceraldehyde 3-phosphate (R01068, EC 4.1.2.13). Catalysed by fructose-bisphosphate aldolase, class II: SGR_285, SGR_3418.

## Further reactions
* Glycine => L-Serine. 5,10-Methylenetetrahydrofolate + Glycine + H2O <=> Tetrahydrofolate + L-Serine (R00945, EC 2.1.2.1). Catalysed by glycine hydroxymethyltransferase: SGR_2047, SGR_2172, SGR_2593.
* 2-Phospho-D-glycerate <=> Phosphoenolpyruvate. 2-Phospho-D-glycerate <=> Phosphoenolpyruvate + H2O (R00658, EC 4.2.1.11). Catalysed by enolase 1/2/3: SGR_4439, SGR_6721.
* Phosphoenolpyruvate => Oxaloacetate. Orthophosphate + Oxaloacetate <=> H2O + Phosphoenolpyruvate + CO2 (R00345, EC 4.1.1.31). Catalysed by phosphoenolpyruvate carboxylase: SGR_4379.
* Oxaloacetate => (S)-Malate. (S)-Malate + NAD+ <=> Oxaloacetate + NADH + H+ (R00342, EC 1.1.1.37). Catalysed by malate dehydrogenase: SGR_2711.
* Acetate <=> Acetyl phosphate. ATP + Acetate <=> ADP + Acetyl phosphate (R00315, EC 2.7.2.1). Catalysed by acetate kinase: SGR_2112.
* Acetyl phosphate <=> Acetyl-CoA. Acetyl-CoA + Orthophosphate <=> CoA + Acetyl phosphate (R00230, EC 2.3.1.8). Catalysed by phosphate acetyltransferase: SGR_2111.
* Acetate <=> Acetyl-CoA. ATP + Acetate + CoA <=> AMP + Diphosphate + Acetyl-CoA (R00235, EC 6.2.1.1). Catalysed by acetyl-CoA synthetase: SGR_1334, SGR_3326.
* D-Glyceraldehyde 3-phosphate => (5-Formylfuran-3-yl)methyl phosphate. (5-Formylfuran-3-yl)methyl phosphate + Orthophosphate + 2 H2O <=> 2 D-Glyceraldehyde 3-phosphate (R10935, EC 4.2.3.153). Catalysed by (5-formylfuran-3-yl)methyl phosphate synthase: SGR_6403.
* (2R)-O-Phospho-3-sulfolactate => (2R)-3-Sulfolactate. (2R)-O-Phospho-3-sulfolactate + H2O <=> (2R)-3-Sulfolactate + Orthophosphate (R05789, EC 3.1.3.71). Catalysed by 2-phosphosulfolactate phosphatase: SGR_675.
* (2R)-3-Sulfolactate => 3-Sulfopyruvate. (2R)-3-Sulfolactate + NAD+ <=> 3-Sulfopyruvate + NADH + H+ (R07136, EC 1.1.1.37). Catalysed by malate dehydrogenase: SGR_2711.
* D-Fructose 1,6-bisphosphate => D-Fructose 6-phosphate. D-Fructose 1,6-bisphosphate + H2O <=> D-Fructose 6-phosphate + Orthophosphate (R00762, EC 3.1.3.11). Catalysed by fructose-1,6-bisphosphatase II: SGR_2478.
* L-Serine => 5,10-Methylenetetrahydromethanopterin. L-Serine + 5,6,7,8-Tetrahydromethanopterin <=> 5,10-Methylenetetrahydromethanopterin + Glycine + H2O (R09099, EC 2.1.2.1). Catalysed by glycine hydroxymethyltransferase: SGR_2047, SGR_2172, SGR_2593.
* 2-Phospho-D-glycerate <=> 3-Phospho-D-glycerate (R01518, EC 5.4.2.11). Catalysed by 2,3-bisphosphoglycerate-dependent phosphoglycerate mutase: SGR_4005.
* Phosphoenolpyruvate => Enolpyruvoyl-2-diphospho-5'-guanosine. Phosphoenolpyruvate + GTP <=> Enolpyruvoyl-2-diphospho-5'-guanosine + Diphosphate (R12646, EC 2.7.7.105). Catalysed by 2-phospho-L-lactate/phosphoenolpyruvate guanylyltransferase: SGR_1924.
* Enolpyruvoyl-2-diphospho-5'-guanosine + 7,8-Didemethyl-8-hydroxy-5-deazariboflavin => Dehydro coenzyme F420-0. Enolpyruvoyl-2-diphospho-5'-guanosine + 7,8-Didemethyl-8-hydroxy-5-deazariboflavin <=> GMP + Dehydro coenzyme F420-0 (R12648, EC 2.7.8.28). Catalysed by LPPG:FO 2-phospho-L-lactate transferase: SGR_4501.
* Dehydro coenzyme F420-0 => Coenzyme F420-0. Coenzyme F420-0 + FMN <=> Dehydro coenzyme F420-0 + Reduced FMN (R12720, EC 1.3.8.17). Catalysed by dehydro coenzyme F420 reductase / coenzyme F420-0:L-glutamate ligase / coenzyme F420-1:gamma-L-glutamate ligase: SGR_4500.
* Pyruvate => Phosphoenolpyruvate. ATP + Pyruvate + H2O <=> AMP + Phosphoenolpyruvate + Orthophosphate (R00199, EC 2.7.9.2). Catalysed by pyruvate, water dikinase: SGR_596.
* S-(Hydroxymethyl)glutathione => S-Formylglutathione. S-(Hydroxymethyl)glutathione + NAD+ <=> S-Formylglutathione + NADH + H+ (R06983, EC 1.1.1.284). Catalysed by S-(hydroxymethyl)glutathione dehydrogenase / alcohol dehydrogenase: SGR_5208, SGR_5795.

Name of this pathway: Methane metabolism - Streptomyces griseus
KEGG pathway sgr00680
Class: Metabolism > Energy metabolism

Methane is metabolized principally by methanotrophs and methanogens in the global carbon cycle. Methanotrophs consume methane as the only source of carbon, while methanogens produce methane as a metabolic byproduct. Methylotrophs, which are microorganisms that can obtain energy for growth by oxidizing one-carbon compounds, such as methanol and methane, are situated between methanotrophs and methanogens. Methanogens can obtain energy for growth by converting a limited number of substrates to methane under anaerobic conditions. Three types of methanogenic pathways are known: CO2 to methane, methanol to methane, and acetate to methane. Methanogens use 2-mercaptoethanesulfonate (CoM; coenzyme M) as the terminal methyl carrier in methanogenesis and have four enzymes for CoM biosynthesis. Coenzyme B-Coenzyme M heterodisulfide reductase (Hdr), requiring for the final reaction steps of methanogenic pathway, is divided into two types: cytoplasmic HdrABC in most methanogens and membrane-bound HdrED in Methanosarcina species. In methanotrophs and methyltrophs methane is oxidized to form formaldehyde, which is at the diverging point for further oxidation to CO2 for energy source and assimilation for biosynthesis. There are three pathways that convert formaldehyde to C2 or C3 compounds: serine pathway, ribulose monophosphate pathway, and xylulose monophosphate pathway. The first two pathways are found in prokaryotes and the third is found in yeast. As a special case of methylotrophs, various amines can be used as carbon sources in trimethylamine metabolism.

## Modules complete in this genome
* Serine biosynthesis, glycerate-3P => serine (M00020)
